One subsystem of EMBL GEMs Aquimarina muelleri DSM 19832, a genome-scale metabolic model of Aquimarina muelleri DSM 19832: 5 reactions and 4 genes.
The model file names no subsystems; reactions are grouped by the subsystem or pathway that their identifiers have in BiGG, VMH, KEGG or MetaCyc, so a group may be only a fragment of its pathway.

reaction | equation | compartment | EC | gene rule | PMID
4 Hydroxyphenylpyruvateoxygen oxidoreductase | 3-(4-Hydroxyphenyl)pyruvate + O2 => CO2 + Homogentisate | cytosol | 1.13.11.27 | WP_027411637.1 or WP_027411889.1 | -
Homogentisateoxygen 1 2 oxidoreductase  decyclizing | O2 + Homogentisate => H+ + 4 Maleylacetoacetate | cytosol | 1.13.11.5 | - | -
Maleylacetoacetate isomerase | 4 Maleylacetoacetate => 4 Fumarylacetoacetate | cytosol | 5.2.1.2 | - | -
Fumarylacetoacetase | H2O + 4 Fumarylacetoacetate => Acetoacetate + Fumarate + H+ | cytosol | 3.7.1.2 | WP_027413002.1 | -
2-hydroxyhepta-2,4-diene-1,7-dioate isomerase | 2-Hydroxyhepta-2-4-dienedioate <=> 2-Oxohept-3-ene-1,7-dioate | cytosol | - | WP_027411316.1 | -

Subsystem: Tyrosine metabolism